Clusters of the STRING functional association network
Organism: Citrus x clementina
Each line gives the genes, then the name.

V4S9K3_9ROSI, V4SS15_9ROSI, V4U1U7_9ROSI, V4UM05_9ROSI, V4VE71_9ROSI, V4VPY4_9ROSI -> Mixed, incl. Phytolongin, and Transcriptional regulator of RNA polII, SAGA, subunit
V4SCP3_9ROSI, V4T9X0_9ROSI, V4TI41_9ROSI, V4U0E6_9ROSI, V4UB47_9ROSI, V4WFR8_9ROSI -> Mixed, incl. Cyclophilin-type peptidyl-prolyl cis-trans isomerase, cyclophilin A-like, and Initiation factor eIF-4 gamma, MA3
V4SAA7_9ROSI, V4SGH9_9ROSI, V4T1V1_9ROSI, V4UCB7_9ROSI, V4W315_9ROSI, V4WEA8_9ROSI -> Mixed, incl. Carpel morphogenesis, and Transcription factor IND-like
V4RME9_9ROSI, V4S0Z6_9ROSI, V4TZ87_9ROSI, V4UCF1_9ROSI, V4ULS1_9ROSI, V4USJ3_9ROSI -> Mixed, incl. NAD+ nucleosidase activity, and RNA-binding protein ZFP36-like
V4SPA1_9ROSI, V4TH31_9ROSI, V4TQL2_9ROSI, V4U3M6_9ROSI, V4W1F4_9ROSI -> QUIRKY-like, and O-acetyltransferase activity
V4RKH7_9ROSI, V4RVM9_9ROSI, V4S2T1_9ROSI, V4S4D9_9ROSI, V4S5R5_9ROSI, V4SCU5_9ROSI, V4SL46_9ROSI, V4SPL7_9ROSI, V4SQH6_9ROSI, V4SRX9_9ROSI, V4SSX1_9ROSI, V4T6U0_9ROSI, V4TBP5_9ROSI, V4TH69_9ROSI, V4TRQ0_9ROSI, V4TSG7_9ROSI, V4TTC4_9ROSI, V4TWH2_9ROSI, V4TYF2_9ROSI, V4TYU6_9ROSI, V4TZL4_9ROSI, V4U4A5_9ROSI, V4U6R2_9ROSI, V4U764_9ROSI, V4U972_9ROSI, V4U9E6_9ROSI, V4UAQ9_9ROSI, V4UD53_9ROSI, V4UDP4_9ROSI, V4UID1_9ROSI, V4UIZ8_9ROSI, V4UK16_9ROSI, V4US55_9ROSI, V4UTN7_9ROSI, V4V4I7_9ROSI, V4V5J1_9ROSI, V4V6A4_9ROSI, V4V730_9ROSI, V4VAV3_9ROSI, V4VD16_9ROSI, V4VJ91_9ROSI, V4VPA2_9ROSI, V4W2E6_9ROSI, V4W2F5_9ROSI, V4W5W5_9ROSI -> Mostly uncharacterized, incl. QLQ is named after the conserved Gln, Leu, Gln motif. QLQ is found at the N-terminus of SWI2/SNF2 protein, which has been shown to be involved in protein-protein interactions. QLQ has been postulated to be involved in mediating protein interactions ..., and TPX2, C-terminal
V4S2T1_9ROSI, V4S4D9_9ROSI, V4S5R5_9ROSI, V4SL46_9ROSI, V4SPL7_9ROSI, V4SQH6_9ROSI, V4SSX1_9ROSI, V4TBP5_9ROSI, V4TRQ0_9ROSI, V4TSG7_9ROSI, V4TTC4_9ROSI, V4TWH2_9ROSI, V4TYF2_9ROSI, V4TYU6_9ROSI, V4TZL4_9ROSI, V4U4A5_9ROSI, V4U6R2_9ROSI, V4U764_9ROSI, V4U972_9ROSI, V4U9E6_9ROSI, V4UAQ9_9ROSI, V4UD53_9ROSI, V4UID1_9ROSI, V4UIZ8_9ROSI, V4UK16_9ROSI, V4US55_9ROSI, V4UTN7_9ROSI, V4V4I7_9ROSI, V4V5J1_9ROSI, V4V6A4_9ROSI, V4V730_9ROSI, V4VAV3_9ROSI, V4VD16_9ROSI, V4VJ91_9ROSI, V4VPA2_9ROSI, V4W2E6_9ROSI, V4W2F5_9ROSI -> Mostly uncharacterized, incl. Regulation of timing of meristematic phase transition, and Zinc finger, Dof-type
V4S5R5_9ROSI, V4SL46_9ROSI, V4SPL7_9ROSI, V4SSX1_9ROSI, V4TBP5_9ROSI, V4TRQ0_9ROSI, V4TSG7_9ROSI, V4TWH2_9ROSI, V4TYU6_9ROSI, V4U6R2_9ROSI, V4U764_9ROSI, V4U972_9ROSI, V4U9E6_9ROSI, V4UAQ9_9ROSI, V4UD53_9ROSI, V4UK16_9ROSI, V4US55_9ROSI, V4V5J1_9ROSI, V4VAV3_9ROSI, V4VD16_9ROSI, V4VJ91_9ROSI, V4VPA2_9ROSI, V4W2E6_9ROSI -> Mostly uncharacterized, incl. Regulation of timing of meristematic phase transition, and DNA-binding domain
V4S5R5_9ROSI, V4TWH2_9ROSI, V4TYU6_9ROSI, V4U6R2_9ROSI, V4U972_9ROSI, V4U9E6_9ROSI, V4UAQ9_9ROSI, V4UD53_9ROSI, V4V5J1_9ROSI, V4VAV3_9ROSI, V4VD16_9ROSI, V4VJ91_9ROSI, V4VPA2_9ROSI, V4W2E6_9ROSI -> Mostly uncharacterized, incl. DNA-binding domain, and Protein WAVE-DAMPENED 2-like
V4U972_9ROSI, V4U9E6_9ROSI, V4V5J1_9ROSI, V4VAV3_9ROSI, V4VD16_9ROSI, V4VPA2_9ROSI, V4W2E6_9ROSI -> Mixed, incl. Regulation of vegetative phase change, and APO domain
V4SL46_9ROSI, V4SPL7_9ROSI, V4SSX1_9ROSI, V4TBP5_9ROSI, V4U764_9ROSI -> Mixed, incl. Homeobox-DDT domain protein RLT1/2, and Protein of unknown function (DUF1685)
V4S4D9_9ROSI, V4SQH6_9ROSI, V4TTC4_9ROSI, V4TYF2_9ROSI, V4TZL4_9ROSI, V4U4A5_9ROSI, V4UID1_9ROSI, V4UIZ8_9ROSI, V4V4I7_9ROSI, V4V6A4_9ROSI, V4W2F5_9ROSI -> Mostly uncharacterized, incl. Uncharacterized protein At3g49055-like, and Domain of unknown function (DUF4793)
V4S4D9_9ROSI, V4TZL4_9ROSI, V4U4A5_9ROSI, V4UID1_9ROSI, V4UIZ8_9ROSI, V4V4I7_9ROSI -> Mixed, incl. Uncharacterized protein At3g49055-like, and Domain of unknown function (DUF4793)
V4S0H9_9ROSI, V4S253_9ROSI, V4S615_9ROSI, V4S7Y3_9ROSI, V4S9H7_9ROSI, V4SHG3_9ROSI, V4SS05_9ROSI, V4SUW2_9ROSI, V4SXZ1_9ROSI, V4T019_9ROSI, V4T340_9ROSI, V4T8U1_9ROSI, V4T951_9ROSI, V4TCA5_9ROSI, V4TDE4_9ROSI, V4TQJ5_9ROSI, V4TRQ6_9ROSI, V4TT42_9ROSI, V4TVW8_9ROSI, V4TXM8_9ROSI, V4U2E1_9ROSI, V4U887_9ROSI, V4U912_9ROSI, V4UCH8_9ROSI, V4UKY4_9ROSI, V4UTJ0_9ROSI, V4UUN1_9ROSI, V4VFA3_9ROSI, V4VS66_9ROSI, V4VVI7_9ROSI, V4WIN7_9ROSI -> Mixed, incl. Prp19 complex, and SKIP/SNW domain
V4RKH7_9ROSI, V4RVM9_9ROSI, V4SCU5_9ROSI, V4UDP4_9ROSI, V4W5W5_9ROSI -> Mixed, incl. Carpel morphogenesis, and Protein WVD2-like 5/6
V4RFK5_9ROSI, V4RXQ3_9ROSI, V4RZE7_9ROSI, V4S0R5_9ROSI, V4S5N9_9ROSI, V4S6A9_9ROSI, V4S6J7_9ROSI, V4S8E0_9ROSI, V4SJ40_9ROSI, V4SMV2_9ROSI, V4SN37_9ROSI, V4SQ33_9ROSI, V4ST67_9ROSI, V4T3I6_9ROSI, V4T3X7_9ROSI, V4T530_9ROSI, V4T791_9ROSI, V4T7J9_9ROSI, V4T7S1_9ROSI, V4T853_9ROSI, V4TAK1_9ROSI, V4TBR8_9ROSI, V4TDD0_9ROSI, V4TKZ4_9ROSI, V4TSQ2_9ROSI, V4U126_9ROSI, V4U1B9_9ROSI, V4U9V8_9ROSI, V4U9X4_9ROSI, V4UEX1_9ROSI, V4UG57_9ROSI, V4UG58_9ROSI, V4UKI8_9ROSI, V4UKN2_9ROSI, V4UMY2_9ROSI, V4UT67_9ROSI, V4UTF9_9ROSI, V4V0A8_9ROSI, V4V1D3_9ROSI, V4V632_9ROSI, V4V6Q2_9ROSI, V4VJ54_9ROSI, V4VRY9_9ROSI, V4W3H7_9ROSI -> Mostly uncharacterized, incl. ABA/WDS induced protein, and Short calmodulin-binding motif containing conserved Ile and Gln residues.
V4S253_9ROSI, V4S7Y3_9ROSI, V4S9H7_9ROSI, V4SHG3_9ROSI, V4SXZ1_9ROSI, V4T019_9ROSI, V4T340_9ROSI, V4T8U1_9ROSI, V4T951_9ROSI, V4TQJ5_9ROSI, V4TT42_9ROSI, V4TVW8_9ROSI, V4TXM8_9ROSI, V4U2E1_9ROSI, V4U887_9ROSI, V4U912_9ROSI, V4UCH8_9ROSI, V4UKY4_9ROSI, V4UTJ0_9ROSI, V4UUN1_9ROSI, V4VFA3_9ROSI, V4VS66_9ROSI -> Prp19 complex, and SKIP/SNW domain
V4RFK5_9ROSI, V4RXQ3_9ROSI, V4RZE7_9ROSI, V4S5N9_9ROSI, V4S6A9_9ROSI, V4S6J7_9ROSI, V4S8E0_9ROSI, V4SJ40_9ROSI, V4SMV2_9ROSI, V4SQ33_9ROSI, V4ST67_9ROSI, V4T3I6_9ROSI, V4T3X7_9ROSI, V4T530_9ROSI, V4T791_9ROSI, V4T7J9_9ROSI, V4T7S1_9ROSI, V4T853_9ROSI, V4TAK1_9ROSI, V4TBR8_9ROSI, V4TDD0_9ROSI, V4TKZ4_9ROSI, V4TSQ2_9ROSI, V4U126_9ROSI, V4U1B9_9ROSI, V4U9V8_9ROSI, V4U9X4_9ROSI, V4UG57_9ROSI, V4UG58_9ROSI, V4UKI8_9ROSI, V4UKN2_9ROSI, V4UMY2_9ROSI, V4UT67_9ROSI, V4UTF9_9ROSI, V4V0A8_9ROSI, V4V1D3_9ROSI, V4V632_9ROSI, V4V6Q2_9ROSI, V4VRY9_9ROSI -> Mostly uncharacterized, incl. ABA/WDS induced protein, and Protein of unknown function DUF789
V4RFK5_9ROSI, V4RXQ3_9ROSI, V4S5N9_9ROSI, V4S6A9_9ROSI, V4SMV2_9ROSI, V4SQ33_9ROSI, V4ST67_9ROSI, V4T3X7_9ROSI, V4T530_9ROSI, V4T7J9_9ROSI, V4T853_9ROSI, V4TBR8_9ROSI, V4TKZ4_9ROSI, V4U126_9ROSI, V4U1B9_9ROSI, V4UG57_9ROSI, V4UKI8_9ROSI, V4UKN2_9ROSI, V4UMY2_9ROSI, V4V1D3_9ROSI, V4VRY9_9ROSI -> Mostly uncharacterized, incl. Protein of unknown function DUF789, and PDDEXK-like family of unknown function
V4RFK5_9ROSI, V4S5N9_9ROSI, V4S6A9_9ROSI, V4SMV2_9ROSI, V4ST67_9ROSI, V4T7J9_9ROSI, V4TBR8_9ROSI, V4TKZ4_9ROSI, V4UG57_9ROSI, V4UKN2_9ROSI, V4UMY2_9ROSI -> Mostly uncharacterized, incl. FR47-like protein, and Histone methyltransferase activity (H3-K4 specific)
V4RFK5_9ROSI, V4S5N9_9ROSI, V4TBR8_9ROSI, V4TKZ4_9ROSI, V4UG57_9ROSI, V4UKN2_9ROSI -> Mixed, incl. FR47-like protein, and Histone methyltransferase activity (H3-K4 specific)
V4S6A9_9ROSI, V4SMV2_9ROSI, V4ST67_9ROSI, V4T7J9_9ROSI, V4UMY2_9ROSI -> Mixed, incl. Senescence regulator, and Homeobox-leucine zipper protein GLABRA2/ANL2/PDF2/ATML1-like
V4RXQ3_9ROSI, V4SQ33_9ROSI, V4T530_9ROSI, V4T853_9ROSI, V4U126_9ROSI, V4UKI8_9ROSI, V4VRY9_9ROSI -> Mixed, incl. Protein of unknown function DUF789, and VCB complex
V4S253_9ROSI, V4S7Y3_9ROSI, V4S9H7_9ROSI, V4SHG3_9ROSI, V4SXZ1_9ROSI, V4T019_9ROSI, V4T340_9ROSI, V4T8U1_9ROSI, V4TQJ5_9ROSI, V4U887_9ROSI, V4U912_9ROSI, V4UCH8_9ROSI, V4UKY4_9ROSI, V4UTJ0_9ROSI, V4VFA3_9ROSI, V4VS66_9ROSI -> Prp19 complex, and SKIP/SNW domain
V4SHG3_9ROSI, V4SXZ1_9ROSI, V4T019_9ROSI, V4T340_9ROSI, V4T8U1_9ROSI, V4TQJ5_9ROSI, V4U887_9ROSI, V4U912_9ROSI, V4UCH8_9ROSI, V4VFA3_9ROSI -> SKIP/SNW domain, and Prp19 complex
V4RZE7_9ROSI, V4S6J7_9ROSI, V4S8E0_9ROSI, V4SJ40_9ROSI, V4T3I6_9ROSI, V4T791_9ROSI, V4T7S1_9ROSI, V4TAK1_9ROSI, V4TDD0_9ROSI, V4TSQ2_9ROSI, V4U9V8_9ROSI, V4U9X4_9ROSI, V4UG58_9ROSI, V4UT67_9ROSI, V4UTF9_9ROSI, V4V0A8_9ROSI, V4V632_9ROSI, V4V6Q2_9ROSI -> Mixed, incl. ABA/WDS induced protein, and Protein CELLULOSE SYNTHASE INTERACTIVE 1/2/3
V4S6J7_9ROSI, V4SJ40_9ROSI, V4T3I6_9ROSI, V4T791_9ROSI, V4T7S1_9ROSI, V4TDD0_9ROSI, V4TSQ2_9ROSI, V4U9X4_9ROSI, V4UTF9_9ROSI, V4V0A8_9ROSI, V4V6Q2_9ROSI -> Mixed, incl. ABA/WDS induced protein, and Branched-chain amino acid transmembrane transporter activity
V4S6J7_9ROSI, V4SJ40_9ROSI, V4T3I6_9ROSI, V4TDD0_9ROSI, V4U9X4_9ROSI, V4V6Q2_9ROSI -> ABA/WDS induced protein, and Branched-chain amino acid transmembrane transporter activity
V4RZE7_9ROSI, V4S8E0_9ROSI, V4TAK1_9ROSI, V4U9V8_9ROSI, V4UG58_9ROSI, V4UT67_9ROSI, V4V632_9ROSI -> Mixed, incl. Protein CELLULOSE SYNTHASE INTERACTIVE 1/2/3, and Ras of Complex, Roc, domain of DAPkinase
V4S0R5_9ROSI, V4SN37_9ROSI, V4UEX1_9ROSI, V4VJ54_9ROSI, V4W3H7_9ROSI -> Mixed, incl. Fusaric acid resistance protein family, and Transcriptional regulator of RNA polII, SAGA, subunit
V4SHG3_9ROSI, V4TQJ5_9ROSI, V4U887_9ROSI, V4U912_9ROSI, V4VFA3_9ROSI -> U2-type catalytic step 2 spliceosome, and Post-spliceosomal complex
V4S1H6_9ROSI, V4SA51_9ROSI, V4SHM3_9ROSI, V4SMI2_9ROSI, V4T3K7_9ROSI, V4TMB9_9ROSI, V4TMY4_9ROSI, V4TY16_9ROSI, V4U5U2_9ROSI, V4VPD4_9ROSI -> Hexose transmembrane transporter activity, and RING finger protein Unkempt-like
V4S1H6_9ROSI, V4SA51_9ROSI, V4SHM3_9ROSI, V4TMB9_9ROSI, V4U5U2_9ROSI -> Mixed, incl. E3 ubiquitin-protein ligase RFI2, and Transcription factor LHW-like
V4RFR9_9ROSI, V4RFS3_9ROSI, V4RFX5_9ROSI, V4RI91_9ROSI, V4RT44_9ROSI, V4RTH0_9ROSI, V4RY56_9ROSI, V4S1X2_9ROSI, V4S1X7_9ROSI, V4S660_9ROSI, V4S6Q8_9ROSI, V4SAC1_9ROSI, V4SC47_9ROSI, V4SCC1_9ROSI, V4SG37_9ROSI, V4SHW0_9ROSI, V4SLJ8_9ROSI, V4SMB9_9ROSI, V4SR38_9ROSI, V4SSP3_9ROSI, V4SW61_9ROSI, V4SWU3_9ROSI, V4SX69_9ROSI, V4SYI4_9ROSI, V4SYP4_9ROSI, V4SYZ5_9ROSI, V4T1D2_9ROSI, V4T4A9_9ROSI, V4T7U8_9ROSI, V4TAG0_9ROSI, V4TAJ3_9ROSI, V4TCD6_9ROSI, V4TDX3_9ROSI, V4TE75_9ROSI, V4TLA0_9ROSI, V4TNF7_9ROSI, V4TRR6_9ROSI, V4TWG3_9ROSI, V4TXL5_9ROSI, V4U0E0_9ROSI, V4U0E4_9ROSI, V4U0E9_9ROSI, V4U3K7_9ROSI, V4U4V7_9ROSI, V4U5J7_9ROSI, V4U9K9_9ROSI, V4UFZ9_9ROSI, V4UGZ8_9ROSI, V4UJH1_9ROSI, V4UPG7_9ROSI, V4V399_9ROSI, V4V532_9ROSI, V4VCF8_9ROSI, V4VCG7_9ROSI, V4VHB0_9ROSI, V4VM85_9ROSI, V4VYM5_9ROSI, V4W0Q0_9ROSI, V4W553_9ROSI, V4W7C3_9ROSI -> Mixed, incl. Bet v I type allergen, and Kiwellin-like
V4RFR9_9ROSI, V4RFS3_9ROSI, V4RI91_9ROSI, V4RT44_9ROSI, V4RTH0_9ROSI, V4RY56_9ROSI, V4S1X2_9ROSI, V4S1X7_9ROSI, V4SAC1_9ROSI, V4SCC1_9ROSI, V4SG37_9ROSI, V4SHW0_9ROSI, V4SLJ8_9ROSI, V4SR38_9ROSI, V4SSP3_9ROSI, V4SYI4_9ROSI, V4SYP4_9ROSI, V4SYZ5_9ROSI, V4T4A9_9ROSI, V4TXL5_9ROSI, V4U0E0_9ROSI, V4U0E4_9ROSI, V4U0E9_9ROSI, V4U4V7_9ROSI, V4U5J7_9ROSI, V4UGZ8_9ROSI, V4UPG7_9ROSI, V4VHB0_9ROSI, V4VM85_9ROSI, V4VYM5_9ROSI, V4W0Q0_9ROSI, V4W553_9ROSI, V4W7C3_9ROSI -> Mixed, incl. Bet v I type allergen, and Kiwellin-like
V4RFR9_9ROSI, V4RFS3_9ROSI, V4RI91_9ROSI, V4RT44_9ROSI, V4RTH0_9ROSI, V4RY56_9ROSI, V4S1X2_9ROSI, V4S1X7_9ROSI, V4SAC1_9ROSI, V4SG37_9ROSI, V4SHW0_9ROSI, V4SLJ8_9ROSI, V4SSP3_9ROSI, V4SYI4_9ROSI, V4SYP4_9ROSI, V4T4A9_9ROSI, V4TXL5_9ROSI, V4U0E0_9ROSI, V4U0E4_9ROSI, V4U0E9_9ROSI, V4U4V7_9ROSI, V4U5J7_9ROSI, V4UGZ8_9ROSI, V4VHB0_9ROSI, V4VM85_9ROSI, V4VYM5_9ROSI, V4W553_9ROSI, V4W7C3_9ROSI -> Mixed, incl. Bet v I type allergen, and Kiwellin-like
V4RFR9_9ROSI, V4RFS3_9ROSI, V4RI91_9ROSI, V4RTH0_9ROSI, V4RY56_9ROSI, V4S1X2_9ROSI, V4SAC1_9ROSI, V4SG37_9ROSI, V4SHW0_9ROSI, V4SLJ8_9ROSI, V4SYP4_9ROSI, V4TXL5_9ROSI, V4U0E9_9ROSI, V4U4V7_9ROSI, V4U5J7_9ROSI, V4UGZ8_9ROSI, V4VHB0_9ROSI, V4VM85_9ROSI, V4VYM5_9ROSI, V4W7C3_9ROSI -> Mixed, incl. Bet v I type allergen, and Kiwellin-like
V4RFR9_9ROSI, V4RFS3_9ROSI, V4RI91_9ROSI, V4RTH0_9ROSI, V4SAC1_9ROSI, V4SLJ8_9ROSI, V4TXL5_9ROSI, V4U4V7_9ROSI, V4UGZ8_9ROSI, V4VHB0_9ROSI, V4VM85_9ROSI, V4VYM5_9ROSI, V4W7C3_9ROSI -> Mixed, incl. Chitinase-like, and Domain of unknown function DUF630
V4RFR9_9ROSI, V4RI91_9ROSI, V4SAC1_9ROSI, V4SLJ8_9ROSI, V4U4V7_9ROSI, V4VHB0_9ROSI, V4VYM5_9ROSI -> Mixed, incl. Chitinase-like, and Tetratricopeptide repeat
V4RT44_9ROSI, V4S1X7_9ROSI, V4SSP3_9ROSI, V4T4A9_9ROSI, V4U0E0_9ROSI, V4W553_9ROSI -> Mixed, incl. Bet v I type allergen, and Kiwellin-like
